A KEGG organism pathway
Organism: Dictyostelium discoideum (cellular slime mold) (Eukaryotes > Protists > Amoebozoa > Dictyostelia)
The steps and any description are KEGG's general ones. This genome's genes are matched to them by orthology.

Interactions and regulation (reference wiring, genes placed by orthology)
- DDB_G0279905 [MMAB]/DDB_G0281875 [MMAB] activates Cob(II)alamin by binding.
- Cobamide coenzyme activates DDB_G0287563 [MUT].
- Cobamide coenzyme binds DDB_G0271248 [MMAA].
- DDB_G0271248 [MMAA] binds DDB_G0287563 [MUT].
- Cob(II)alamin binds DDB_G0283849 [MMADHC].
- Cob(II)alamin activates DDB_G0283849 [MMADHC] by binding.
- DDB_G0283849 [MMADHC] changes state to Cob(II)alamin.
- [Methionine synthase]-cob(II)alamin activates DDB_G0267824 [MTRR]/DDB_G0286763 [MTRR] by binding.

Genes
- DDB_G0287405: LMBR1-like conserved region-containing protein [K14617]
- DDB_G0283707: LMBR1-like conserved region-containing protein [K14617]
- DDB_G0293610: LMBR1-like conserved region-containing protein [K14617]
- abcD3 (DDB_G0279919): ABC transporter [K05678; EC 7.6.2.8]
- family: protein [K05678; EC 7.6.2.8]
- (ALD),: member 3 [EC:7.6.2.4]
- DDB_G0283849: hypothetical protein [K26006]
- DDB_G0279905: hypothetical protein [K00798; EC 2.5.1.17]
- DDB_G0281875: hypothetical protein [K00798; EC 2.5.1.17]
- DDB_G0271248: hypothetical protein [K07588; EC 3.6.5.-]
- DDB_G0287563: hypothetical protein [K01847; EC 5.4.99.2]
- DDB_G0267824: hypothetical protein [K00597; EC 1.16.1.8]
- DDB_G0286763: hypothetical protein [K00597; EC 1.16.1.8]
- mtr (DDB_G0284699): 5-methyltetrahydrofolate:L-homocysteine S-methyltransferase [K00548; EC 2.1.1.13]

The pathway described above: Cobalamin transport and metabolism - Dictyostelium discoideum (cellular slime mold)
KEGG pathway ddi04980
Class: Organismal Systems > Digestive system
